N-acetylneuraminate metabolism in Hypocryptadius cinnamomeus

Class: Amino-sugar metabolism. Proteins placed by automatic annotation (unreviewed entries).

Member: N-acylneuraminate cytidylyltransferase (EC 2.7.7.43). Genes: Cmas (HYPCIN_R12507, A0A7L2PRG9)
  an N-acylneuraminate + CTP = a CMP-N-acyl-beta-neuraminate + diphosphate [RHEA:11344]
